Coenzyme metabolism > tetrahydrofolate metabolism > tetrahydrofolate (THF) interconversions
Spirodela polyrhiza, MapMan bin assignment (MapMan store resource 545)

Identifier: 7.5.7
Parent bin: Coenzyme metabolism > tetrahydrofolate metabolism
Child terms with annotated genes: Coenzyme metabolism > tetrahydrofolate metabolism > tetrahydrofolate (THF) interconversions > 10-formyl-THF synthetase (1); Coenzyme metabolism > tetrahydrofolate metabolism > tetrahydrofolate (THF) interconversions > bifunctional 5,10-methylene-THF dehydrogenase and 5,10-methenyl-THF cyclohydrolase (4); Coenzyme metabolism > tetrahydrofolate metabolism > tetrahydrofolate (THF) interconversions > 5,10-methenyl-THF synthetase (1); Coenzyme metabolism > tetrahydrofolate metabolism > tetrahydrofolate (THF) interconversions > 5,10-methylene-THF reductase (1); Coenzyme metabolism > tetrahydrofolate metabolism > tetrahydrofolate (THF) interconversions > 5-formyl-THF cycloligase (1)

Coenzyme metabolism > tetrahydrofolate metabolism > tetrahydrofolate (THF) interconversions > 10-formyl-THF synthetase (1):
spipo15g0042900

Coenzyme metabolism > tetrahydrofolate metabolism > tetrahydrofolate (THF) interconversions > bifunctional 5,10-methylene-THF dehydrogenase and 5,10-methenyl-THF cyclohydrolase (4):
spipo3g0037500 spipo3g0010900 spipo0g0185800 spipo1g0066200

Coenzyme metabolism > tetrahydrofolate metabolism > tetrahydrofolate (THF) interconversions > 5,10-methenyl-THF synthetase (1):
spipo4g0112800

Coenzyme metabolism > tetrahydrofolate metabolism > tetrahydrofolate (THF) interconversions > 5,10-methylene-THF reductase (1):
spipo22g0022200

Coenzyme metabolism > tetrahydrofolate metabolism > tetrahydrofolate (THF) interconversions > 5-formyl-THF cycloligase (1):
spipo9g0010200
